Lipid metabolism > glycerolipid metabolism > diacylglycerol biosynthesis > phosphatidate phosphatase (LPP-gamma)
Zea mays, MapMan bin assignment (MapMan store resource 537)

Identifier: 5.2.2.3
Parent bin: Lipid metabolism > glycerolipid metabolism > diacylglycerol biosynthesis

Genes assigned to this bin (1):
- LOC100280333 (uncharacterized LOC100280333)
